Galactose metabolism in Anopheles minimus

Class: Carbohydrate metabolism. Proteins placed by automatic annotation (unreviewed entries).

Member: aldose 1-epimerase (EC 5.1.3.3). Genes: AMIN004768 (A0A182W357)
  alpha-D-glucose = beta-D-glucose [RHEA:10264]
  alpha-D-galactose = beta-D-galactose [RHEA:28675]
Member: UDP-glucose--hexose-1-phosphate uridylyltransferase (EC 2.7.7.12). Genes: AMIN004829 (A0A182W3B8)
  alpha-D-galactose 1-phosphate + UDP-alpha-D-glucose = alpha-D-glucose 1-phosphate + UDP-alpha-D-galactose [RHEA:13989]
Member: UDP-glucose 4-epimerase (EC 5.1.3.2); UDP-N-acetylglucosamine 4-epimerase (EC 5.1.3.7). Genes: AMIN009084 (A0A182WFD7)
  UDP-alpha-D-glucose = UDP-alpha-D-galactose [RHEA:22168]
  UDP-N-acetyl-alpha-D-glucosamine = UDP-N-acetyl-alpha-D-galactosamine [RHEA:20517]
Member: aldose 1-epimerase (EC 5.1.3.3). Genes: AMIN001036 (A0A182VSJ6)
  alpha-D-galactose = beta-D-galactose [RHEA:28675]
